Urate degradation in Actinopolyspora lacussalsi subsp. righensis

Class: Purine metabolism. Proteins placed by automatic annotation (unreviewed entries).

Sub-pathway: (S)-allantoin from urate
Step 1 of 3: factor independent urate hydroxylase (EC 1.7.3.3). Genes: SAMN04487904_10919 (A0A1I7B1V2)
  urate + O2 + H2O = 5-hydroxyisourate + H2O2 [RHEA:21368]
